A KEGG organism pathway
Organism: Prodigiosinella confusarubida ATCC 39006 (Prokaryotes > Bacteria > Enterobacteria > Prodigiosinella)
The steps and any description are KEGG's general ones. This genome's genes are matched to them by orthology.

Reactions
* Cyclohexane-1-carboxylate => trans-4-Hydroxycyclohexanecarboxylate. Cyclohexane-1-carboxylate + 2 Reduced ferredoxin + Oxygen + 2 H+ <=> trans-4-Hydroxycyclohexanecarboxylate + 2 Oxidized ferredoxin + H2O (R13327, EC 1.14.15.40). Catalysed by ferredoxin, 2Fe-2S: fdx (Ser39006_009085).
* 2-Hydroxy-2,4-pentadienoate => 4-Hydroxy-2-oxopentanoate. 2-Hydroxy-2,4-pentadienoate + H2O <=> 4-Hydroxy-2-oxopentanoate (R02601, EC 4.2.1.80). Catalysed by 2-keto-4-pentenoate hydratase: Ser39006_017370.
* 4-Hydroxy-2-oxopentanoate => Acetaldehyde + Pyruvate. Acetaldehyde + Pyruvate <=> 4-Hydroxy-2-oxopentanoate (R00750, EC 4.1.3.39). Catalysed by 4-hydroxy 2-oxovalerate aldolase: dmpG (Ser39006_017380).
* Acetaldehyde <=> Acetyl-CoA. Acetaldehyde + CoA + NAD+ <=> Acetyl-CoA + NADH + H+ (R00228, EC 1.2.1.10). Catalysed by acetaldehyde dehydrogenase: Ser39006_017375.
* 2-Hydroxymuconate <=> gamma-Oxalocrotonate (R03966, EC 5.3.2.6). Catalysed by 4-oxalocrotonate tautomerase: Ser39006_003220.
* 3-Oxoadipyl-CoA => Succinyl-CoA + Acetyl-CoA. Succinyl-CoA + Acetyl-CoA <=> CoA + 3-Oxoadipyl-CoA (R00829, EC 2.3.1.16). Catalysed by acetyl-CoA acyltransferase: Ser39006_000970, Ser39006_010205.
* Parapyruvate => Pyruvate. Parapyruvate <=> 2 Pyruvate (R00008, EC 4.1.3.17). Catalysed by 4-hydroxy-4-methyl-2-oxoglutarate aldolase: ligK (Ser39006_020445).
* 3-Hydroxypimeloyl-CoA => 3-Oxopimeloyl-CoA. 3-Hydroxypimeloyl-CoA + NAD+ <=> 3-Oxopimeloyl-CoA + NADH + H+ (R05305, EC 1.1.1.35). Catalysed by 3-hydroxyacyl-CoA dehydrogenase / enoyl-CoA hydratase / 3-hydroxybutyryl-CoA epimerase: Ser39006_010210; 3-hydroxyacyl-CoA dehydrogenase / enoyl-CoA hydratase / 3-hydroxybutyryl-CoA epimerase / enoyl-CoA isomerase: Ser39006_000965.
* 3-Oxopimeloyl-CoA => Glutaryl-CoA. 3-Oxopimeloyl-CoA + CoA <=> Glutaryl-CoA + Acetyl-CoA (R05586, EC 2.3.1.16). Catalysed by acetyl-CoA acyltransferase: Ser39006_000970, Ser39006_010205.
* Crotonoyl-CoA => (S)-3-Hydroxybutanoyl-CoA. (S)-3-Hydroxybutanoyl-CoA <=> Crotonoyl-CoA + H2O (R03026, EC 4.2.1.17). Catalysed by 3-hydroxyacyl-CoA dehydrogenase / enoyl-CoA hydratase / 3-hydroxybutyryl-CoA epimerase: Ser39006_010210; 3-hydroxyacyl-CoA dehydrogenase / enoyl-CoA hydratase / 3-hydroxybutyryl-CoA epimerase / enoyl-CoA isomerase: Ser39006_000965.
* (S)-3-Hydroxybutanoyl-CoA => Acetoacetyl-CoA. (S)-3-Hydroxybutanoyl-CoA + NADP+ <=> Acetoacetyl-CoA + NADPH + H+ (R01976, EC 1.1.1.157). Catalysed by 3-hydroxybutyryl-CoA dehydrogenase: Ser39006_010600.
* Acetoacetyl-CoA => Acetyl-CoA. 2 Acetyl-CoA <=> CoA + Acetoacetyl-CoA (R00238, EC 2.3.1.16, 2.3.1.9). Catalysed by acetyl-CoA C-acetyltransferase: Ser39006_018505; acetyl-CoA acyltransferase: Ser39006_000970, Ser39006_010205.
* (1E)-4-Oxobut-1-ene-1,2,4-tricarboxylate => 4-Carboxy-4-hydroxy-2-oxoadipate. 4-Carboxy-4-hydroxy-2-oxoadipate <=> (1E)-4-Oxobut-1-ene-1,2,4-tricarboxylate + H2O (R04478, EC 4.2.1.83). Catalysed by 4-oxalomesaconate hydratase: Ser39006_020440.
* 4-Carboxy-4-hydroxy-2-oxoadipate <=> Oxaloacetate + Pyruvate (R00350, EC 4.1.3.17). Catalysed by 4-hydroxy-4-methyl-2-oxoglutarate aldolase: ligK.
* (1E)-4-Oxobut-1-ene-1,2,4-tricarboxylate <=> (1E,3E)-4-Hydroxybuta-1,3-diene-1,2,4-tricarboxylate (R07839, EC 5.3.2.8). Catalysed by 4-oxalomesaconate tautomerase: Ser39006_020450.

This pathway is Benzoate degradation - Prodigiosinella confusarubida ATCC 39006.
KEGG pathway sera00362
Class: Metabolism > Xenobiotics biodegradation and metabolism
